Peptidoglycan biosynthesis - Sphingobium amiense
KEGG pathway sami00550
Organism: Sphingobium amiense (Prokaryotes > Bacteria > Alphaproteobacteria > Sphingobium)
Derived from the reference map by orthology, which does not show that the pathway is active here.
Class: Metabolism > Glycan biosynthesis and metabolism

Peptidoglycan is a macromolecule made of long aminosugar strands cross-linked by short peptides. It forms the cell wall in bacteria surrounding the cytoplasmic membrane. The glycan strands are typically comprised of repeating N-acetylglucosamine (GlcNAc) and N-acetylmuramic acid (MurNAc) disaccharides. Each MurNAc is linked to a peptide of three to five amino acid residues. Disaccharide subunits are first assembled on the cytoplasmic side of the bacterial membrane on a polyisoprenoid anchor (lipid I and II). Polymerization of disaccharide subunits by transglycosylases and cross-linking of glycan strands by transpeptidases occur on the other side of the membrane. Bacterial cell wall biosynthesis inhibitors form a major class of antibiotics.

Reactions
UDP-N-acetyl-alpha-D-glucosamine => UDP-N-acetyl-3-(1-carboxyvinyl)-D-glucosamine. Phosphoenolpyruvate + UDP-N-acetyl-alpha-D-glucosamine <=> UDP-N-acetyl-3-(1-carboxyvinyl)-D-glucosamine + Orthophosphate (R00660, EC 2.5.1.7). Catalysed by UDP-N-acetylglucosamine 1-carboxyvinyltransferase: SAMIE_1000970.
UDP-N-acetyl-3-(1-carboxyvinyl)-D-glucosamine => UDP-N-acetylmuramate. UDP-N-acetylmuramate + NAD+ <=> UDP-N-acetyl-3-(1-carboxyvinyl)-D-glucosamine + NADH + H+ (R03191, EC 1.3.1.98). Catalysed by UDP-N-acetylmuramate dehydrogenase: SAMIE_1019950.
UDP-N-acetylmuramate => UDP-N-acetylmuramoyl-L-alanine. ATP + UDP-N-acetylmuramate + L-Alanine <=> ADP + Orthophosphate + UDP-N-acetylmuramoyl-L-alanine (R03193, EC 6.3.2.8). Catalysed by UDP-N-acetylmuramate--alanine ligase: SAMIE_1019960.
UDP-N-acetylmuramoyl-L-alanine => UDP-N-acetylmuramoyl-L-alanyl-D-glutamate. ATP + UDP-N-acetylmuramoyl-L-alanine + D-Glutamate <=> ADP + Orthophosphate + UDP-N-acetylmuramoyl-L-alanyl-D-glutamate (R02783, EC 6.3.2.9). Catalysed by UDP-N-acetylmuramoylalanine--D-glutamate ligase: SAMIE_1019990.
UDP-N-acetylmuramoyl-L-alanyl-gamma-D-glutamyl-L-lysine + D-Alanyl-D-alanine => UDPMurNAc(oyl-L-Ala-D-gamma-Glu-L-Lys-D-Ala-D-Ala). ATP + UDP-N-acetylmuramoyl-L-alanyl-gamma-D-glutamyl-L-lysine + D-Alanyl-D-alanine <=> ADP + Orthophosphate + UDPMurNAc(oyl-L-Ala-D-gamma-Glu-L-Lys-D-Ala-D-Ala) (R04573, EC 6.3.2.10). Catalysed by UDP-N-acetylmuramoyl-tripeptide--D-alanyl-D-alanine ligase: SAMIE_1020010.
UDPMurNAc(oyl-L-Ala-D-gamma-Glu-L-Lys-D-Ala-D-Ala) + di-trans,poly-cis-Undecaprenyl phosphate => MurAc(oyl-L-Ala-D-gamma-Glu-L-Lys-D-Ala-D-Ala)-diphospho-undecaprenol. UDPMurNAc(oyl-L-Ala-D-gamma-Glu-L-Lys-D-Ala-D-Ala) + di-trans,poly-cis-Undecaprenyl phosphate <=> UMP + MurAc(oyl-L-Ala-D-gamma-Glu-L-Lys-D-Ala-D-Ala)-diphospho-undecaprenol (R05629, EC 2.7.8.13). Catalysed by phospho-N-acetylmuramoyl-pentapeptide-transferase: SAMIE_1020000.
MurAc(oyl-L-Ala-D-gamma-Glu-L-Lys-D-Ala-D-Ala)-diphospho-undecaprenol => Undecaprenyl-diphospho-N-acetylmuramoyl-(N-acetylglucosamine)-L-alanyl-gamma-D-glutamyl-L-lysyl-D-alanyl-D-alanine. MurAc(oyl-L-Ala-D-gamma-Glu-L-Lys-D-Ala-D-Ala)-diphospho-undecaprenol + UDP-N-acetyl-alpha-D-glucosamine <=> Undecaprenyl-diphospho-N-acetylmuramoyl-(N-acetylglucosamine)-L-alanyl-gamma-D-glutamyl-L-lysyl-D-alanyl-D-alanine + UDP (R05662, EC 2.4.1.227). Catalysed by UDP-N-acetylglucosamine--N-acetylmuramyl-(pentapeptide) pyrophosphoryl-undecaprenol N-acetylglucosamine transferase: SAMIE_1019970.
UDP-N-acetylmuramoyl-L-alanyl-D-glutamate => UDP-N-acetylmuramoyl-L-alanyl-gamma-D-glutamyl-meso-2,6-diaminopimelate. ATP + UDP-N-acetylmuramoyl-L-alanyl-D-glutamate + meso-2,6-Diaminoheptanedioate <=> ADP + Orthophosphate + UDP-N-acetylmuramoyl-L-alanyl-gamma-D-glutamyl-meso-2,6-diaminopimelate (R02788, EC 6.3.2.13). Catalysed by UDP-N-acetylmuramoyl-L-alanyl-D-glutamate--2,6-diaminopimelate ligase: SAMIE_1020020.
UDP-N-acetylmuramoyl-L-alanyl-gamma-D-glutamyl-meso-2,6-diaminopimelate + D-Alanyl-D-alanine => UDP-N-acetylmuramoyl-L-alanyl-D-glutamyl-6-carboxy-L-lysyl-D-alanyl-D-alanine. ATP + UDP-N-acetylmuramoyl-L-alanyl-gamma-D-glutamyl-meso-2,6-diaminopimelate + D-Alanyl-D-alanine <=> ADP + Orthophosphate + UDP-N-acetylmuramoyl-L-alanyl-D-glutamyl-6-carboxy-L-lysyl-D-alanyl-D-alanine (R04617, EC 6.3.2.10). Catalysed by UDP-N-acetylmuramoyl-tripeptide--D-alanyl-D-alanine ligase: SAMIE_1020010.
UDP-N-acetylmuramoyl-L-alanyl-D-glutamyl-6-carboxy-L-lysyl-D-alanyl-D-alanine + di-trans,poly-cis-Undecaprenyl phosphate => Undecaprenyl-diphospho-N-acetylmuramoyl-L-alanyl-D-glutamyl-meso-2,6-diaminopimeloyl-D-alanyl-D-alanine. UDP-N-acetylmuramoyl-L-alanyl-D-glutamyl-6-carboxy-L-lysyl-D-alanyl-D-alanine + di-trans,poly-cis-Undecaprenyl phosphate <=> UMP + Undecaprenyl-diphospho-N-acetylmuramoyl-L-alanyl-D-glutamyl-meso-2,6-diaminopimeloyl-D-alanyl-D-alanine (R05630, EC 2.7.8.13). Catalysed by phospho-N-acetylmuramoyl-pentapeptide-transferase: SAMIE_1020000.
Undecaprenyl-diphospho-N-acetylmuramoyl-L-alanyl-D-glutamyl-meso-2,6-diaminopimeloyl-D-alanyl-D-alanine => Undecaprenyl-diphospho-N-acetylmuramoyl-(N-acetylglucosamine)-L-alanyl-D-glutamyl-meso-2,6-diaminopimeloyl-D-alanyl-D-alanine. Undecaprenyl-diphospho-N-acetylmuramoyl-L-alanyl-D-glutamyl-meso-2,6-diaminopimeloyl-D-alanyl-D-alanine + UDP-N-acetyl-alpha-D-glucosamine <=> Undecaprenyl-diphospho-N-acetylmuramoyl-(N-acetylglucosamine)-L-alanyl-D-glutamyl-meso-2,6-diaminopimeloyl-D-alanyl-D-alanine + UDP (R05032, EC 2.4.1.227). Catalysed by UDP-N-acetylglucosamine--N-acetylmuramyl-(pentapeptide) pyrophosphoryl-undecaprenol N-acetylglucosamine transferase: SAMIE_1019970.
UDP-N-acetyl-3-(1-carboxyvinyl)-D-glucosamine => UDP-N-acetylmuramate. UDP-N-acetylmuramate + NADP+ <=> UDP-N-acetyl-3-(1-carboxyvinyl)-D-glucosamine + NADPH + H+ (R03192, EC 1.3.1.98). Catalysed by UDP-N-acetylmuramate dehydrogenase: SAMIE_1019950.
D-Alanine <=> D-Alanyl-D-alanine. ATP + 2 D-Alanine <=> ADP + Orthophosphate + D-Alanyl-D-alanine (R01150, EC 6.3.2.4). Catalysed by D-alanine-D-alanine ligase: SAMIE_1019940.
trans,trans-Farnesyl diphosphate => di-trans,poly-cis-Undecaprenyl diphosphate. trans,trans-Farnesyl diphosphate + 8 Isopentenyl diphosphate <=> di-trans,poly-cis-Undecaprenyl diphosphate + 8 Diphosphate (R06447, EC 2.5.1.31). Catalysed by undecaprenyl diphosphate synthase: SAMIE_1009550.
di-trans,poly-cis-Undecaprenyl diphosphate => di-trans,poly-cis-Undecaprenyl phosphate. di-trans,poly-cis-Undecaprenyl diphosphate + H2O <=> di-trans,poly-cis-Undecaprenyl phosphate + Orthophosphate (R05627, EC 3.6.1.27). Catalysed by undecaprenyl-diphosphatase: SAMIE_1025860.

Other genes on the map
SAMIE_1013450: monofunctional biosynthetic peptidoglycan transglycosylase [K03814; EC 2.4.99.28]
SAMIE_1005830: penicillin-binding protein [K05366; EC 2.4.99.28, 3.4.16.4]
SAMIE_1029170: penicillin-binding protein [K05366; EC 2.4.99.28, 3.4.16.4]
SAMIE_1035550: penicillin-binding protein [K05366; EC 2.4.99.28, 3.4.16.4]
SAMIE_1019980: cell division protein FtsW [K03588; EC 2.4.99.28]
SAMIE_1012210: rod shape-determining protein RodA [K05837; EC 2.4.99.28]
SAMIE_1012220: penicillin-binding protein 2 [K05515; EC 3.4.16.4]
SAMIE_1020030: penicillin-binding protein 2 [K03587; EC 3.4.16.4]
SAMIE_1013040: D-alanyl-D-alanine carboxypeptidase [K07258; EC 3.4.16.4]
